EMBL GEMs Rhodobacter capsulatus SB 1003: Glycerolipid metabolism
Organism: Rhodobacter capsulatus SB 1003
3 reactions and 5 genes.
The model file names no subsystems; reactions are grouped by the subsystem or pathway that their identifiers have in BiGG, VMH, KEGG or MetaCyc, so a group may be only a fragment of its pathway.

- D-Glyceraldehyde + H+ + NADPH -> Glycerol + NADP+ in the cytosol. Alcohol dehydrogenase  glycerol  NADP (EC 1.1.1.72), encoded by RCAP_RS11120.
- ATP + Dihydroxyacetone -> ADP + Dihydroxyacetone phosphate + H+ in the cytosol. Dihydroxyacetone kinase (EC 2.7.1.29), encoded by RCAP_RS14270.
- D-Glyceraldehyde + H2O + NAD+ -> (R)-Glycerate + 2 H+ + NADH in the cytosol. D-Glyceraldehyde dehydrogenase (EC 1.2.1.3), encoded by RCAP_RS02745 or adh or RCAP_RS10010.